Hydrogen sulfide biosynthesis in Desulfoluna butyratoxydans

Class: Sulfur metabolism. Proteins placed by automatic annotation (unreviewed entries).

Sub-pathway: sulfite from sulfate
Step 2 of 3: adenylyl-sulfate kinase (EC 2.7.1.25). Genes: cysC (MSL71_18910, A0A4U8YK86)
  adenosine 5'-phosphosulfate + ATP = 3'-phosphoadenylyl sulfate + ADP + H(+) [RHEA:24152]
